Pathway: Plant hormone signal transduction - Lolium perenne (perennial ryegrass)
KEGG pathway lper04075
Organism: Lolium perenne (perennial ryegrass) (Eukaryotes > Plants > Monocots > Grass family)
Genes are placed on KEGG's reference pathway by orthology. The organism may not use every step.
Class: Environmental Information Processing > Signal transduction

Interactions and regulation (reference wiring, genes placed by orthology)
* Key: -> activation, -| inhibition, => induced expression, =| repressed expression, --- binding, -+- dissociation, ..> indirect effect, -/- lost interaction, ... state change.
* Indole-3-acetate is linked to 127348375 [TIR1]/127321244 [AFB2_3] and the complex of 127293151 [TMK] group (127293151 [TMK], 127323299 [TMK], 127337084 [TMK], 127347006 [TMK]) + 127299431 [ABP] (relation type not given)
* 127348375 [TIR1]/127321244 [AFB2_3] -| 127292382 [IAA] group (127292382 [IAA], 127293759 [IAA], 127293846 [IAA], 127298336 [IAA], 127298802 [IAA], 127313591 [IAA], 127313881 [IAA], 127342595 [IAA], 127343316 [IAA], 139836186 [IAA]) (ubiquitination)
* 127292382 [IAA] group -+- 127300710 [ARF]/127337217 [ARF]/127343277 [ARF]
* 127300710 [ARF]/127337217 [ARF]/127343277 [ARF] => 127292382 [IAA] group; 127332553 [GH3]; 127298632 [SAUR] group (127298632 [SAUR], 127302331 [SAUR], 127302819 [SAUR], 127311395 [SAUR], 127314339 [SAUR], 127330225 [SAUR], 127330766 [SAUR], 127332614 [SAUR])
* 127293151 [TMK] group -> 127293392 [PMA1] group (127293392 [PMA1], 127296995 [PMA1], 127297474 [PMA1], 127301106 [PMA1], 127305150 [PMA1], 127317256 [PMA1], 127317957 [PMA1], 127321965 [PMA1], 127336834 [PMA1]); 127292382 [IAA] group; 127305643 [MKK4_5]/127317890 [MKK4_5] (phosphorylation)
* 127293151 [TMK] group -| 127292988 [TAA1]/127293019 [TAA1]/127341211 [TAA1]; 127296050 [PP2C] group (127296050 [PP2C], 127300670 [PP2C], 127304357 [PP2C], 127309752 [PP2C], 127310599 [PP2C], 127325132 [PP2C], 127327724 [PP2C], 127327889 [PP2C], 127332294 [PP2C], 127342747 [PP2C], 127343168 [PP2C], 127343582 [PP2C], 127344474 [PP2C], 127347794 [PP2C]) (phosphorylation)
* 127305643 [MKK4_5]/127317890 [MKK4_5] -> 127295872 [MPK3]/127311228 [MPK6] (phosphorylation)
* Zeatin/N6-(Delta2-Isopentenyl)-adenine/Dihydrozeatin is linked to 127293148 [AHK2_3_4]/127345393 [AHK2_3_4] (relation type not given)
* 127293148 [AHK2_3_4]/127345393 [AHK2_3_4] -> 127315994 [AHP]/127325831 [AHP]/127343813 [AHP] (phosphorylation)
* 127315994 [AHP]/127325831 [AHP]/127343813 [AHP] -> 127296436 [ARR-B] group (127296436 [ARR-B], 127305136 [ARR-B], 127308101 [ARR-B], 127314264 [ARR-B], 127314984 [ARR-B], 127315235 [ARR-B], 127317289 [ARR-B], 127317352 [ARR-B], 127317355 [ARR-B], 127317942 [ARR-B], 127330407 [ARR-B], 127330408 [ARR-B], 127339985 [ARR-B], 127344977 [ARR-B]) (phosphorylation)
* 127296436 [ARR-B] group => 127330590 [ARR-A]/127334477 [ARR-A]/127345817 [ARR-A]
* Gibberellin A1/Gibberellin A4 is linked to 127314397 [GID1] (relation type not given)
* 127314397 [GID1] -> 127293235 [DELLA]/127343119 [DELLA]
* 127293235 [DELLA]/127343119 [DELLA] -+- 127292562 [PIF] group (127292562 [PIF], 127293725 [PIF], 127298692 [PIF], 127309285 [PIF], 127330671 [PIF], 127333930 [PIF], 127342591 [PIF3], 127346894 [PIF3]); 127305491 [SPT]/127318085 [SPT]
* 127292562 [PIF] group =| 127307760 [GATA21_22]/127313255 [GATA21_22]
* 127326576 [GID2] -| 127293235 [DELLA]/127343119 [DELLA] (ubiquitination)
* Abscisate is linked to 127307387 [PYL] (relation type not given)
* 127307387 [PYL] -| 127296050 [PP2C] group
* 127296050 [PP2C] group -| 127292695 [SNRK2] group (127292695 [SNRK2], 127293837 [SNRK2], 127310142 [SNRK2], 127319735 [SNRK2], 127323831 [SNRK2], 127332360 [SNRK2], 127332598 [SNRK2], 127334542 [SNRK2], 127334870 [SNRK2], 127344235 [SNRK2]) (dephosphorylation)
* 127292695 [SNRK2] group -> 127295498 [ABF] group (127295498 [ABF], 127299989 [ABF], 127301826 [ABF], 127302725 [ABF], 127305937 [ABF], 127317761 [ABF], 127318376 [ABF], 127323563 [ABF], 127331449 [ABF], 127336906 [ABF], 127344257 [ABF], 127344360 [ABF], 127344854 [ABF])
* Ethylene is linked to 127305957 [ETR]/127349297 [ETR] (relation type not given)
* 127305957 [ETR]/127349297 [ETR] -> 127334674 [CTR1]
* 127334674 [CTR1] -| 127305643 [MKK4_5]/127317890 [MKK4_5] (indirect effect)
* 127305643 [MKK4_5]/127317890 [MKK4_5] -> 127311228 [MPK6] (phosphorylation)
* 127311228 [MPK6] -> 127300280 [EIN2] (indirect effect)
* 127300280 [EIN2] -> 127295487 [EIN3] group (127295487 [EIN3], 127302104 [EIN3], 127316851 [EIN3], 127326451 [EIN3], 127326492 [EIN3], 127330476 [EIN3], 127331454 [EIN3])
* 127295487 [EIN3] group -> 127323795 [ERF1] group (127323795 [ERF1], 127330889 [ERF1], 127336072 [ERF1], 127345915 [ERF1], 127348334 [ERF1])
* 127307635 [EBF1_2] -| 127295487 [EIN3] group (ubiquitination)
* Brassinolide is linked to 127298932 [BRI1] group (127298932 [BRI1], 127298950 [BRI1], 127303224 [BRI1], 127319705 [BRI1], 127326756 [BRI1]) (relation type not given)
* 127298932 [BRI1] group -> 127297187 [BSK] group (127297187 [BSK], 127307611 [BSK], 127310762 [BSK], 127313598 [BSK], 127336615 [BSK]) (phosphorylation)
* 127298932 [BRI1] group -+- 127301859 [BKI1]
* (-)-Jasmonoyl-L-isoleucine is linked to 127322756 [COI-1] (relation type not given)
* 127322756 [COI-1] -| 127301302 [JAZ] group (127301302 [JAZ], 127301362 [JAZ], 127301375 [JAZ], 127301376 [JAZ], 127332681 [JAZ], 127336860 [JAZ], 127342870 [JAZ]) (ubiquitination)
* 127301302 [JAZ] group -+- 127311285 [MYC2]
* 127295972 [ASK6_7_9]/127321008 [ASK6_7_9]/127341766 [ASK6_7_9] -| 127332901 [BZR1_2] (phosphorylation)
* 127332901 [BZR1_2] => 127300278 [CYCD3]
* 127294728 [TGA] group (127294728 [TGA], 127295531 [TGA], 127300532 [TGA], 127302101 [TGA], 127307575 [TGA], 127317320 [TGA], 127317849 [TGA], 127323168 [TGA], 127326287 [TGA], 127331434 [TGA], 127336985 [TGA], 127342556 [TGA], 127344357 [TGA], 127344888 [TGA]) => 127309211 [PR1] group (127309211 [PR1], 127311441 [PR1], 127317420 [PR1], 127330286 [PR1], 127331633 [PR1], 127337208 [PR1], 127341512 [PR1])
* 127299854 [PSK] -> the complex of 127325737 [PSKR1]/127337214 [PSKR1]/127334121 [PSKR2] + 127292916 [CALM] group (127292916 [CALM], 127294777 [CALM], 127295526 [CALM], 127299944 [CALM], 127318072 [CALM], 127318080 [CALM], 127331440 [CALM], 127342545 [CALM], 127344880 [CALM])
* 127325737 [PSKR1]/127337214 [PSKR1]/127334121 [PSKR2] -> 127292223 [CPK] group (127292223 [CPK], 127292485 [CPK], 127293400 [CPK], 127294215 [CPK], 127294787 [CPK], 127297234 [CPK], 127299573 [CPK], 127299928 [CPK], 127300685 [CPK], 127300733 [CPK], 127302403 [CPK], 127306117 [CPK], 127306634 [CPK], 127308604 [CPK], 127312859 [CPK], 127316509 [CPK], 127317283 [CPK], 127317901 [CPK], 127326712 [CPK], 127327807 [CPK], 127331919 [CPK], 127332634 [CPK], 127333007 [CPK], 127333331 [CPK], 127333480 [CPK], 127333843 [CPK], 127335954 [CPK], 127336491 [CPK], 127336492 [CPK], 127343002 [CPK], 127344704 [CPK], 127344887 [CPK])
* 127292223 [CPK] group -> 127293176 [glnA] group (127293176 [glnA], 127296440 [glnA], 127296441 [glnA], 127306219 [glnA], 127336811 [glnA]) (phosphorylation)
* 127325737 [PSKR1]/127337214 [PSKR1]/127334121 [PSKR2] --- 127293392 [PMA1] group
* 127293392 [PMA1] group is linked to H+ (relation type not given)
* 127292916 [CALM] group -> 127292702 [YUCCA] group (127292702 [YUCCA], 127292752 [YUCCA], 127292772 [YUCCA], 127293858 [YUCCA], 127295802 [YUCCA], 127298134 [YUCCA], 127299454 [YUCCA], 127303746 [YUCCA], 127304750 [YUCCA], 127308508 [YUCCA], 127308730 [YUCCA], 127308731 [YUCCA], 127310019 [YUCCA], 127312610 [YUCCA], 127328775 [YUCCA], 127330895 [YUCCA], 127333511 [YUCCA], 127338573 [YUCCA], 127341957 [YUCCA], 127342487 [YUCCA], 127343116 [YUCCA], 127344590 [YUCCA], 127347171 [YUCCA], 127347172 [YUCCA], 127348397 [YUCCA], 127348398 [YUCCA], 127348453 [YUCCA], 127348985 [YUCCA], 127349185 [YUCCA])

Genes
* 127293151: receptor protein kinase TMK1 [K00924; EC 2.7.11.1]
* 127323299: receptor-like kinase TMK4 [K00924; EC 2.7.11.1]
* 127337084: receptor-like kinase TMK3 [K00924; EC 2.7.11.1]
* 127347006: receptor protein kinase TMK1-like [K00924; EC 2.7.11.1]
* 127293392: plasma membrane ATPase 1 isoform X1 [K01535; EC 7.1.2.1]
* 127296995: LOW QUALITY PROTEIN: ATPase 10, plasma membrane-type-like [K01535; EC 7.1.2.1]
* 127297474: plasma membrane ATPase 1-like [K01535; EC 7.1.2.1]
* 127301106: plasma membrane ATPase-like [K01535; EC 7.1.2.1]
* 127305150: ATPase 8, plasma membrane-type-like [K01535; EC 7.1.2.1]
* 127317256: plasma membrane ATPase-like [K01535; EC 7.1.2.1]
* 127317957: ATPase 6, plasma membrane-type-like isoform X1 [K01535; EC 7.1.2.1]
* 127321965: plasma membrane ATPase 3 [K01535; EC 7.1.2.1]
* 127336834: plasma membrane ATPase [K01535; EC 7.1.2.1]
* 127293176: glutamine synthetase cytosolic isozyme 1-3 [K01915; EC 6.3.1.2]
* 127296440: glutamine synthetase root isozyme 1-like [K01915; EC 6.3.1.2]
* 127296441: glutamine synthetase root isozyme 1 [K01915; EC 6.3.1.2]
* 127306219: glutamine synthetase cytosolic isozyme 1-1 [K01915; EC 6.3.1.2]
* 127336811: glutamine synthetase, chloroplastic [K01915; EC 6.3.1.2]
* 127292916: calmodulin-like protein 4 [K02183]
* 127294777: uncharacterized protein [K02183]
* 127295526: calmodulin-1 [K02183]
* 127299944: uncharacterized protein [K02183]
* 127318072: probable calcium-binding protein CML9 [K02183]
* 127318080: calmodulin-2 [K02183]
* 127331440: calmodulin-1 [K02183]
* 127342545: calmodulin-3 [K02183]
* 127344880: calmodulin-3 [K02183]
* 127292702: probable indole-3-pyruvate monooxygenase YUCCA10 [K11816; EC 1.14.13.168]
* 127292752: probable indole-3-pyruvate monooxygenase YUCCA11 [K11816; EC 1.14.13.168]
* 127292772: probable indole-3-pyruvate monooxygenase YUCCA11 [K11816; EC 1.14.13.168]
* 127293858: probable indole-3-pyruvate monooxygenase YUCCA11 [K11816; EC 1.14.13.168]
* 127295802: probable indole-3-pyruvate monooxygenase YUCCA10 [K11816; EC 1.14.13.168]
* 127298134: probable indole-3-pyruvate monooxygenase YUCCA11 [K11816; EC 1.14.13.168]
* 127299454: indole-3-pyruvate monooxygenase YUCCA1-like [K11816; EC 1.14.13.168]
* 127303746: probable indole-3-pyruvate monooxygenase YUCCA10 [K11816; EC 1.14.13.168]
* 127304750: probable indole-3-pyruvate monooxygenase YUCCA11 [K11816; EC 1.14.13.168]
* 127308508: probable indole-3-pyruvate monooxygenase YUCCA9 [K11816; EC 1.14.13.168]
* 127308730: probable indole-3-pyruvate monooxygenase YUCCA9 [K11816; EC 1.14.13.168]
* 127308731: probable indole-3-pyruvate monooxygenase YUCCA9 [K11816; EC 1.14.13.168]
* 127310019: probable indole-3-pyruvate monooxygenase YUCCA5 [K11816; EC 1.14.13.168]
* 127312610: probable indole-3-pyruvate monooxygenase YUCCA10 [K11816; EC 1.14.13.168]
* 127328775: probable indole-3-pyruvate monooxygenase YUCCA10 [K11816; EC 1.14.13.168]
* 127330895: probable indole-3-pyruvate monooxygenase YUCCA5 [K11816; EC 1.14.13.168]
* 127333511: probable indole-3-pyruvate monooxygenase YUCCA9 isoform X1 [K11816; EC 1.14.13.168]
* 127338573: probable indole-3-pyruvate monooxygenase YUCCA10 [K11816; EC 1.14.13.168]
* 127341957: indole-3-pyruvate monooxygenase YUCCA4-like [K11816; EC 1.14.13.168]
* 127342487: probable indole-3-pyruvate monooxygenase YUCCA11 [K11816; EC 1.14.13.168]
* 127343116: indole-3-pyruvate monooxygenase YUCCA1 [K11816; EC 1.14.13.168]
* 127344590: indole-3-pyruvate monooxygenase YUCCA2 [K11816; EC 1.14.13.168]
* 127347171: probable indole-3-pyruvate monooxygenase YUCCA10 [K11816; EC 1.14.13.168]
* 127347172: probable indole-3-pyruvate monooxygenase YUCCA10 [K11816; EC 1.14.13.168]
* 127348397: probable indole-3-pyruvate monooxygenase YUCCA10 isoform X1 [K11816; EC 1.14.13.168]
* 127348398: probable indole-3-pyruvate monooxygenase YUCCA10 [K11816; EC 1.14.13.168]
* 127348453: probable indole-3-pyruvate monooxygenase YUCCA10 [K11816; EC 1.14.13.168]
* 127348985: probable indole-3-pyruvate monooxygenase YUCCA10 [K11816; EC 1.14.13.168]
* 127349185: indole-3-pyruvate monooxygenase YUCCA8-like [K11816; EC 1.14.13.168]
* 127342591: transcription factor PHYTOCHROME INTERACTING FACTOR-LIKE 15 [K12126]
* 127346894: transcription factor APG isoform X1 [K12126]
* 127292223: calcium-dependent protein kinase 8-like [K13412; EC 2.7.11.1]
* 127292485: calcium-dependent protein kinase 11 [K13412; EC 2.7.11.1]
* 127293400: calcium-dependent protein kinase 9-like isoform X1 [K13412; EC 2.7.11.1]
* 127294215: calcium-dependent protein kinase 24 [K13412; EC 2.7.11.1]
* 127294787: calcium-dependent protein kinase 25-like [K13412; EC 2.7.11.1]
* 127297234: calcium-dependent protein kinase 7-like [K13412; EC 2.7.11.1]
* 127299573: calcium-dependent protein kinase 28 [K13412; EC 2.7.11.1]
* 127299928: calcium-dependent protein kinase 25-like [K13412; EC 2.7.11.1]
* 127300685: calcium-dependent protein kinase 27-like [K13412; EC 2.7.11.1]
* 127300733: calcium-dependent protein kinase 29-like [K13412; EC 2.7.11.1]
* 127302403: calcium-dependent protein kinase 22-like [K13412; EC 2.7.11.1]
* 127306117: CDPK-related kinase 3-like [K13412; EC 2.7.11.1]
* 127306634: calcium-dependent protein kinase 5 [K13412; EC 2.7.11.1]
* 127308604: calcium-dependent protein kinase 4 [K13412; EC 2.7.11.1]
* 127312859: CDPK-related kinase 3-like [K13412; EC 2.7.11.1]
* 127316509: calcium-dependent protein kinase 21-like [K13412; EC 2.7.11.1]
* 127317283: calcium-dependent protein kinase 12-like [K13412; EC 2.7.11.1]
* 127317901: calcium-dependent protein kinase 14 [K13412; EC 2.7.11.1]
* 127326712: calcium-dependent protein kinase 26-like [K13412; EC 2.7.11.1]
* 127327807: calcium-dependent protein kinase 1-like [K13412; EC 2.7.11.1]
* 127331919: calcium/calmodulin-dependent serine/threonine-protein kinase 1 [K13412; EC 2.7.11.1]
* 127332634: CDPK-related kinase 5-like [K13412; EC 2.7.11.1]
* 127333007: calcium-dependent protein kinase 20 [K13412; EC 2.7.11.1]
* 127333331: LOW QUALITY PROTEIN: calcium-dependent protein kinase 19-like [K13412; EC 2.7.11.1]
* 127333480: calcium-dependent protein kinase 18 isoform X1 [K13412; EC 2.7.11.1]
* 127333843: calcium-dependent protein kinase 17 [K13412; EC 2.7.11.1]
* 127335954: calcium-dependent protein kinase 12-like [K13412; EC 2.7.11.1]
* 127336491: calcium-dependent protein kinase 13 [K13412; EC 2.7.11.1]
* 127336492: calcium-dependent protein kinase 13-like [K13412; EC 2.7.11.1]
* 127343002: calcium-dependent protein kinase 1 [K13412; EC 2.7.11.1]
* 127344704: calcium-dependent protein kinase 3-like [K13412; EC 2.7.11.1]
* 127344887: calcium-dependent protein kinase 2 [K13412; EC 2.7.11.1]
* 127305643: mitogen-activated protein kinase kinase 5-like [K13413; EC 2.7.12.2]
* 127317890: mitogen-activated protein kinase kinase 5-like [K13413; EC 2.7.12.2]
* 127298932: brassinosteroid LRR receptor kinase BRI1-like [K13415; EC 2.7.10.1, 2.7.11.1]
* 127298950: brassinosteroid LRR receptor kinase BRI1-like [K13415; EC 2.7.10.1, 2.7.11.1]
* 127303224: brassinosteroid LRR receptor kinase BRI1-like [K13415; EC 2.7.10.1, 2.7.11.1]
* 127319705: brassinosteroid LRR receptor kinase BRI1 [K13415; EC 2.7.10.1, 2.7.11.1]
* 127326756: brassinosteroid LRR receptor kinase BRI1-like [K13415; EC 2.7.10.1, 2.7.11.1]
* 127311285: transcription factor MYC2 [K13422]
* 127309211: pathogenesis-related protein 1-like [K13449]
* 127311441: pathogenesis-related protein 1 [K13449]
* 127317420: pathogenesis-related protein PRMS-like [K13449]
* 127330286: pathogenesis-related protein PRB1-3-like [K13449]
* 127331633: pathogenesis-related protein PRB1-3-like [K13449]
* 127337208: pathogenesis-related protein 1 [K13449]
* 127341512: pathogenesis-related protein 1-like [K13449]
* 127322756: coronatine-insensitive protein homolog 1b isoform X1 [K13463]
* 127301302: protein TIFY 6b [K13464]
* 127301362: protein TIFY 11b-like [K13464]
* 127301375: protein TIFY 11a-like [K13464]
* 127301376: protein TIFY 11a [K13464]
* 127332681: protein TIFY 10b [K13464]
* 127336860: protein TIFY 3 [K13464]
* 127342870: protein TIFY 11e [K13464]
* 127294728: transcription factor TGAL4 [K14431]
* 127295531: transcription factor TGA2.2 isoform X1 [K14431]
* 127300532: transcription factor TGAL7 [K14431]
* 127302101: transcription factor TGA2 [K14431]
* 127307575: transcription factor TGAL9 isoform X1 [K14431]
* 127317320: transcription factor TGAL3 isoform X1 [K14431]
* 127317849: transcription factor TGAL1 [K14431]
* 127323168: transcription factor TGAL5 isoform X1 [K14431]
* 127326287: transcription factor TGAL6 isoform X1 [K14431]
* 127331434: transcription factor TGA2.1 [K14431]
* 127336985: transcription factor TGAL6 isoform X1 [K14431]
* 127342556: transcription factor HBP-1b(c38) [K14431]
* 127344357: transcription factor LG2 isoform X1 [K14431]
* 127344888: transcription factor HBP-1b(c1) [K14431]
* 127295498: uncharacterized protein [K14432]
* 127299989: ABSCISIC ACID-INSENSITIVE 5-like protein 2 [K14432]
* 127301826: bZIP transcription factor TRAB1 isoform X1 [K14432]
* 127302725: uncharacterized protein [K14432]
* 127305937: bZIP transcription factor 23 isoform X1 [K14432]
* 127317761: bZIP transcription factor 46 [K14432]
* 127318376: ABSCISIC ACID-INSENSITIVE 5-like protein 2 isoform X1 [K14432]
* 127323563: bZIP transcription factor 12 [K14432]
* 127331449: ABSCISIC ACID-INSENSITIVE 5-like protein 3 [K14432]
* 127336906: protein FD [K14432]
* 127344257: bZIP transcription factor 12 [K14432]
* 127344360: bZIP transcription factor ABI5 homolog [K14432]
* 127344854: ABSCISIC ACID-INSENSITIVE 5-like protein 2 [K14432]
* 127292382: auxin-responsive protein IAA14 [K14484]
* 127293759: auxin-responsive protein IAA12-like isoform X2 [K14484]
* 127293846: uncharacterized protein [K14484]
* 127298336: auxin-responsive protein IAA26-like [K14484]
* 127298802: auxin-responsive protein IAA31 [K14484]
* 127313591: auxin-responsive protein IAA20-like [K14484]
* 127313881: auxin-responsive protein IAA21 [K14484]
* 127342595: auxin-responsive protein IAA4 isoform X1 [K14484]
* 127343316: auxin-responsive protein IAA5 [K14484]
* 139836186: auxin-responsive protein IAA1-like [K14484]
* 127348375: transport inhibitor response 1 [K14485]
* 127300710: auxin response factor 22 [K14486]
* 127337217: auxin response factor 12 [K14486]
* 127343277: auxin response factor 2 [K14486]
* 127332553: indole-3-acetic acid-amido synthetase GH3.8 [K14487]
* 127298632: auxin-responsive protein SAUR36-like [K14488]
* 127302331: indole-3-acetic acid-induced protein ARG7 [K14488]
* 127302819: auxin-responsive protein SAUR36-like [K14488]
* 127311395: protein SMALL AUXIN UP-REGULATED RNA 51-like [K14488]
* 127314339: auxin-induced protein 15A-like [K14488]
* 127330225: auxin-responsive protein SAUR36 [K14488]
* 127330766: auxin-responsive protein SAUR21 [K14488]
* 127332614: auxin-responsive protein SAUR36 [K14488]
* 127293148: probable histidine kinase 4 [K14489; EC 2.7.13.3]
* 127345393: probable histidine kinase 3 [K14489; EC 2.7.13.3]
* 127315994: histidine-containing phosphotransfer protein 1-like [K14490]
* 127325831: histidine-containing phosphotransfer protein 1-like [K14490]
* 127343813: pseudo histidine-containing phosphotransfer protein 1-like [K14490]
* 127296436: two-component response regulator ORR21 [K14491]
* 127305136: two-component response regulator ORR23 [K14491]
* 127308101: two-component response regulator ORR24 [K14491]
* 127314264: two-component response regulator ORR24-like [K14491]
* 127314984: two-component response regulator ORR25-like [K14491]
* 127315235: putative two-component response regulator ARR20 [K14491]
* 127317289: two-component response regulator ARR10 [K14491]
* 127317352: two-component response regulator ORR24 isoform X1 [K14491]
* 127317355: two-component response regulator ORR25-like [K14491]
* 127317942: two-component response regulator ORR22 isoform X1 [K14491]
* 127330407: two-component response regulator ORR25-like [K14491]
* 127330408: two-component response regulator ARR14-like [K14491]
* 127339985: two-component response regulator ORR22 [K14491]
* 127344977: two-component response regulator ORR26-like [K14491]
* 127330590: two-component response regulator ORR5 isoform X1 [K14492]
* 127334477: two-component response regulator ORR2 [K14492]
* 127345817: two-component response regulator ORR4 [K14492]
* 127314397: gibberellin receptor GID1 [K14493; EC 3.-.-.-]
* 127293235: DELLA protein SLN1 [K14494]
* 127343119: protein SLENDER RICE1-LIKE 1 [K14494]
* 127326576: F-box protein GID2 [K14495]
* 127307387: abscisic acid receptor PYL3 [K14496]
* 127296050: probable protein phosphatase 2C 30 [K14497; EC 3.1.3.16]
* 127300670: probable protein phosphatase 2C 68 [K14497; EC 3.1.3.16]
* 127304357: protein phosphatase 2C 50-like [K14497; EC 3.1.3.16]
* 127309752: probable protein phosphatase 2C 37 [K14497; EC 3.1.3.16]
* 127310599: probable protein phosphatase 2C 68 [K14497; EC 3.1.3.16]
* 127325132: protein phosphatase 2C 50-like [K14497; EC 3.1.3.16]
* 127327724: protein phosphatase 2C 51-like [K14497; EC 3.1.3.16]
* 127327889: protein phosphatase 2C 53-like [K14497; EC 3.1.3.16]
* 127332294: probable protein phosphatase 2C 37 [K14497; EC 3.1.3.16]
* 127342747: probable protein phosphatase 2C 6 [K14497; EC 3.1.3.16]
* 127343168: probable protein phosphatase 2C 8 [K14497; EC 3.1.3.16]
* 127343582: protein phosphatase 2C 50-like [K14497; EC 3.1.3.16]
* 127344474: probable protein phosphatase 2C 9 [K14497; EC 3.1.3.16]
* 127347794: probable protein phosphatase 2C 37 [K14497; EC 3.1.3.16]
* 127292695: serine/threonine-protein kinase SAPK8 [K14498; EC 2.7.11.1]
* 127293837: serine/threonine-protein kinase SAPK10 isoform X1 [K14498; EC 2.7.11.1]
* 127310142: serine/threonine-protein kinase SAPK3 isoform X1 [K14498; EC 2.7.11.1]
* 127319735: serine/threonine-protein kinase SAPK5-like [K14498; EC 2.7.11.1]
* 127323831: serine/threonine-protein kinase SAPK4-like [K14498; EC 2.7.11.1]
* 127332360: abscisic acid-inducible protein kinase isoform X1 [K14498; EC 2.7.11.1]
* 127332598: serine/threonine-protein kinase SAPK2 [K14498; EC 2.7.11.1]
* 127334542: serine/threonine-protein kinase SAPK7-like [K14498; EC 2.7.11.1]
* 127334870: serine/threonine-protein kinase SAPK7 [K14498; EC 2.7.11.1]
* 127344235: serine/threonine-protein kinase SAPK4 [K14498; EC 2.7.11.1]
* 127301859: BRI1 kinase inhibitor 1 [K14499]
* 127297187: serine/threonine-protein kinase BSK1-2-like [K14500; EC 2.7.11.1]
* 127307611: serine/threonine-protein kinase BSK1-2-like [K14500; EC 2.7.11.1]
* 127310762: serine/threonine-protein kinase BSK2 [K14500; EC 2.7.11.1]
* 127313598: probable serine/threonine-protein kinase BSK3 [K14500; EC 2.7.11.1]
* 127336615: probable serine/threonine-protein kinase BSK3 [K14500; EC 2.7.11.1]
* 127295972: shaggy-related protein kinase GSK2-like [K14502; EC 2.7.11.1]
* 127321008: shaggy-related protein kinase GSK4 [K14502; EC 2.7.11.1]
* 127341766: shaggy-related protein kinase GSK1 [K14502; EC 2.7.11.1]
* 127332901: brassinosteroid resistant 1/2 [K14503]
* 127300278: cyclin D3, plant [K14505]
* 127327812: jasmonoyl--L-amino acid synthetase GH3.5-like isoform X1 [K14506; EC 6.3.2.52]
* 127327815: jasmonoyl--L-amino acid synthetase GH3.5 [K14506; EC 6.3.2.52]
* 127341884: jasmonoyl--L-amino acid synthetase GH3.3 [K14506; EC 6.3.2.52]
* 127305957: ethylene receptor 4-like [K14509; EC 2.7.13.-]
* 127349297: probable ethylene response sensor 2 [K14509; EC 2.7.13.-]
* 127334674: serine/threonine-protein kinase CTR1-like isoform X1 [K14510; EC 2.7.11.1]
* 127311228: mitogen-activated protein kinase 1 [K14512; EC 2.7.11.24]
* 127300280: ethylene-insensitive protein 2 [K14513]
* 127295487: protein ETHYLENE-INSENSITIVE 3-like 1a [K14514]
* 127302104: ETHYLENE INSENSITIVE 3-like 3 protein [K14514]
* 127316851: ETHYLENE INSENSITIVE 3-like 3 protein [K14514]
* 127326451: ETHYLENE INSENSITIVE 3-like 1 protein [K14514]
* 127326492: putative ETHYLENE INSENSITIVE 3-like 4 protein [K14514]
* 127330476: ETHYLENE INSENSITIVE 3-like 5 protein [K14514]
* 127331454: protein ETHYLENE-INSENSITIVE 3-like 2 [K14514]
* 127307635: EIN3-binding F-box protein 1 [K14515]
* 127323795: ethylene-responsive transcription factor 1B-like [K14516]
* 127330889: ethylene-responsive transcription factor ERF094-like [K14516]
* 127336072: ethylene-response factor C3-like [K14516]
* 127345915: uncharacterized protein [K14516]
* 127348334: ethylene-response factor C3 [K14516]
* 127292562: transcription factor PHYTOCHROME INTERACTING FACTOR-LIKE 13 isoform X1 [K16189]
* 127293725: transcription factor PIF1 [K16189]
* 127298692: transcription factor PHYTOCHROME INTERACTING FACTOR-LIKE 13 [K16189]
* 127309285: transcription factor UNE10 isoform X1 [K16189]
* 127330671: uncharacterized protein isoform X2 [K16189]
* 127333930: transcription factor PHYTOCHROME INTERACTING FACTOR-LIKE 13 isoform X1 [K16189]
* 127292988: tryptophan aminotransferase-related protein 1-like [K16903; EC 2.6.1.99]
* 127293019: tryptophan aminotransferase-related protein 2-like isoform X1 [K16903; EC 2.6.1.99]
* 127341211: tryptophan aminotransferase-related protein 2-like [K16903; EC 2.6.1.99]
* 127295872: mitogen-activated protein kinase 5 [K20536; EC 2.7.11.24]
* 127299431: auxin-binding protein [K27415]
* 127325737: phytosulfokine receptor 1-like [K27625; EC 2.7.11.1, 4.6.1.2]
* 127337214: phytosulfokine receptor 1-like [K27625; EC 2.7.11.1, 4.6.1.2]
* 127334121: phytosulfokine receptor 2 [K27626; EC 2.7.11.1]
* 127299854: phytosulfokines 2 [K27627]
* 127299192: protein spotted leaf 11-like [K27628; EC 2.3.2.27]
* 127311728: U-box domain-containing protein 12 [K27628; EC 2.3.2.27]
* 127321691: protein spotted leaf 11-like [K27628; EC 2.3.2.27]
* 127321244: protein auxin signaling F-box 2/3 [K27740]
* 127307760: protein CYTOKININ-RESPONSIVE GATA TRANSCRIPTION FACTOR 1 [K28360]
* 127313255: protein CYTOKININ-RESPONSIVE GATA TRANSCRIPTION FACTOR 1 [K28360]
* 127305491: transcription factor SPATULA [K28361]
* 127318085: uncharacterized protein isoform X1 [K28361]
